Organism: Exophiala xenobiotica. Proteins placed by automatic annotation (unreviewed entries).

Other members. Genes: PV05_08379 (A0A0D2BJX0), PV05_06603 (A0A0D2CVT3), PV05_03559 (A0A0D2FG60)

Pathway: oxidative phosphorylation (energy metabolism) in Exophiala xenobiotica.
